traumatin and (Z)-3-hexen-1-yl acetate biosynthesis

Organism: Brachypodium distachyon
Source: BrachypodiumCyc table of 20230103 (computationally predicted pathway/genome database)

Identifier: PWY-5410
Synonyms: 13-lipoxygenase and 13-hydroperoxide lyase pathway; 13-LOX and 13-HPL pathway
Pathway class: Fatty Acid Derivative Biosynthesis
Evidence in the reference record: experimental
References: PMID 1221977, 11828481, 7567995, 9701595

Summary (from the reference record of this pathway):
Lipoxygenases (LOX) are ubiquitous enzymes in eukaryotes. Depending on the positional specificities, they are further classified as 9-LOX and 13-LOX, converting poly unsaturated fatty acids to 9-hydroperoxides and 13-hydroperoxides, respectively. In plants, most reported LOXs are 13-LOXs, which is important in the biosynthesis of the plant hormone jasmonic acid (jasmonic acid biosynthesis). The hydroperoxide intermediates can be converted to aldehydes and oxoacids by hydroperoxide lyases (HPL). HPLs are divided into two groups, 9-HPL and 13-HPL, depending on their substrate preferences, either being 9-hydroperoxides, or 13-hydroperoxides. 13-HPL activity has been detected in many plants. It leads to the biosynthesis of the regulatory molecule traumatin (12-oxo-trans-10-dodecenoate). In addition, the aldehydes and alcohols produced by 13-HPL give the flavors and tastes to plants, such as the cucumber odor.

Reactions in order:
1. dioxygen + α-linolenate => 13(S)-HPOTE (EC 1.13.11.12; RXN-1321)
   enzyme: linolenate 13S-lipoxygenase, encoded by Bradi1g11670, Bradi1g72690, Bradi3g07000, Bradi3g07010, Bradi3g39980, Bradi5g11590
2. 13(S)-HPOTE => (9Z)-12-oxo-dodec-9-enoate + (Z)-3-hexanal (EC 4.2.1.M19, 4.2.1.M17; RXN-1345)
   enzyme: 13-HPOTE lyase, encoded by Bradi3g01110
3. (Z)-3-hexanal => (E)-2-hexenal (RXN-1346; spontaneous)
4. (E)-2-hexenal + NADPH + H+ => (E)-2-hexenol + NADP+ (EC 1.1.1.2; RXN-12299)
   enzyme: trans-2-hexenal reductase, encoded by Bradi1g08697, Bradi1g17360, Bradi1g47226, Bradi1g47240, Bradi1g56160, Bradi1g56790, Bradi2g36687, Bradi3g27854, Bradi5g16605
5. (Z)-3-hexanal + NADH + H+ => (Z)-hex-3-en-ol + NAD+ (RXN-1347)
   no enzyme is linked to this step in the database
   follows step 2
6. acetyl-CoA + (Z)-hex-3-en-ol => (3Z)-hex-3-en-1-yl acetate + coenzyme A (EC 2.3.1.195; RXN-11852)
   enzyme: (Z)-3-hexen-1-ol acetyltransferase, encoded by Bradi5g21130, Bradi5g21110, Bradi4g14210, Bradi4g06550, Bradi4g06540, Bradi1g75810, Bradi1g50770, Bradi1g49350
7. linoleate + dioxygen => (13S)-HPODE (EC 1.13.11.12; LIPOXYGENASE-RXN)
   enzyme: linoleate 13S-lipoxygenase, encoded by Bradi1g11670, Bradi1g72690, Bradi3g07000, Bradi3g07010, Bradi3g39980, Bradi5g11590
8. (13S)-HPODE => (9Z)-12-oxo-dodec-9-enoate + 1-hexanal (EC 4.2.1.M19, 4.2.1.M17; HYDROHEX-RXN)
   enzyme: 13-HPODE lyase, encoded by Bradi3g01110
9. (9Z)-12-oxo-dodec-9-enoate => traumatin (RXN-1349)
   no enzyme is linked to this step in the database
   follows step 2

Genes (24): Bradi1g11670, Bradi1g72690, Bradi3g07000, Bradi3g07010, Bradi3g39980, Bradi5g11590, Bradi3g01110, Bradi1g08697, Bradi1g17360, Bradi1g47226, Bradi1g47240, Bradi1g56160, Bradi1g56790, Bradi2g36687, Bradi3g27854, Bradi5g16605, Bradi5g21130, Bradi5g21110, Bradi4g14210, Bradi4g06550, Bradi4g06540, Bradi1g75810, Bradi1g50770, Bradi1g49350
